A KEGG organism pathway
Organism: Paradevosia tibetensis (Prokaryotes > Bacteria > Alphaproteobacteria > Paradevosia)
Genes are placed on KEGG's reference pathway by orthology. The organism may not use every step.

Reactions
- UDP-N-acetyl-alpha-D-glucosamine => UDP-N-acetyl-3-(1-carboxyvinyl)-D-glucosamine. Phosphoenolpyruvate + UDP-N-acetyl-alpha-D-glucosamine <=> UDP-N-acetyl-3-(1-carboxyvinyl)-D-glucosamine + Orthophosphate (R00660, EC 2.5.1.7). Catalysed by UDP-N-acetylglucosamine 1-carboxyvinyltransferase: murA (FNA67_04215).
- UDP-N-acetyl-3-(1-carboxyvinyl)-D-glucosamine => UDP-N-acetylmuramate. UDP-N-acetylmuramate + NAD+ <=> UDP-N-acetyl-3-(1-carboxyvinyl)-D-glucosamine + NADH + H+ (R03191, EC 1.3.1.98). Catalysed by UDP-N-acetylmuramate dehydrogenase: murB (FNA67_12400).
- UDP-N-acetylmuramate => UDP-N-acetylmuramoyl-L-alanine. ATP + UDP-N-acetylmuramate + L-Alanine <=> ADP + Orthophosphate + UDP-N-acetylmuramoyl-L-alanine (R03193, EC 6.3.2.8). Catalysed by UDP-N-acetylmuramate--alanine ligase: FNA67_14925.
- UDP-N-acetylmuramoyl-L-alanyl-gamma-D-glutamyl-L-lysine + D-Alanyl-D-alanine => UDPMurNAc(oyl-L-Ala-D-gamma-Glu-L-Lys-D-Ala-D-Ala). ATP + UDP-N-acetylmuramoyl-L-alanyl-gamma-D-glutamyl-L-lysine + D-Alanyl-D-alanine <=> ADP + Orthophosphate + UDPMurNAc(oyl-L-Ala-D-gamma-Glu-L-Lys-D-Ala-D-Ala) (R04573, EC 6.3.2.10). Catalysed by UDP-N-acetylmuramoyl-tripeptide--D-alanyl-D-alanine ligase: murF (FNA67_14945).
- UDPMurNAc(oyl-L-Ala-D-gamma-Glu-L-Lys-D-Ala-D-Ala) + di-trans,poly-cis-Undecaprenyl phosphate => MurAc(oyl-L-Ala-D-gamma-Glu-L-Lys-D-Ala-D-Ala)-diphospho-undecaprenol. UDPMurNAc(oyl-L-Ala-D-gamma-Glu-L-Lys-D-Ala-D-Ala) + di-trans,poly-cis-Undecaprenyl phosphate <=> UMP + MurAc(oyl-L-Ala-D-gamma-Glu-L-Lys-D-Ala-D-Ala)-diphospho-undecaprenol (R05629, EC 2.7.8.13). Catalysed by phospho-N-acetylmuramoyl-pentapeptide-transferase: FNA67_14940.
- MurAc(oyl-L-Ala-D-gamma-Glu-L-Lys-D-Ala-D-Ala)-diphospho-undecaprenol => Undecaprenyl-diphospho-N-acetylmuramoyl-(N-acetylglucosamine)-L-alanyl-gamma-D-glutamyl-L-lysyl-D-alanyl-D-alanine. MurAc(oyl-L-Ala-D-gamma-Glu-L-Lys-D-Ala-D-Ala)-diphospho-undecaprenol + UDP-N-acetyl-alpha-D-glucosamine <=> Undecaprenyl-diphospho-N-acetylmuramoyl-(N-acetylglucosamine)-L-alanyl-gamma-D-glutamyl-L-lysyl-D-alanyl-D-alanine + UDP (R05662, EC 2.4.1.227). Catalysed by UDP-N-acetylglucosamine--N-acetylmuramyl-(pentapeptide) pyrophosphoryl-undecaprenol N-acetylglucosamine transferase: murG (FNA67_14930).
- UDP-N-acetylmuramoyl-L-alanyl-D-glutamate => UDP-N-acetylmuramoyl-L-alanyl-gamma-D-glutamyl-meso-2,6-diaminopimelate. ATP + UDP-N-acetylmuramoyl-L-alanyl-D-glutamate + meso-2,6-Diaminoheptanedioate <=> ADP + Orthophosphate + UDP-N-acetylmuramoyl-L-alanyl-gamma-D-glutamyl-meso-2,6-diaminopimelate (R02788, EC 6.3.2.13). Catalysed by UDP-N-acetylmuramoyl-L-alanyl-D-glutamate--2,6-diaminopimelate ligase: FNA67_14950.
- UDP-N-acetylmuramoyl-L-alanyl-gamma-D-glutamyl-meso-2,6-diaminopimelate + D-Alanyl-D-alanine => UDP-N-acetylmuramoyl-L-alanyl-D-glutamyl-6-carboxy-L-lysyl-D-alanyl-D-alanine. ATP + UDP-N-acetylmuramoyl-L-alanyl-gamma-D-glutamyl-meso-2,6-diaminopimelate + D-Alanyl-D-alanine <=> ADP + Orthophosphate + UDP-N-acetylmuramoyl-L-alanyl-D-glutamyl-6-carboxy-L-lysyl-D-alanyl-D-alanine (R04617, EC 6.3.2.10). Catalysed by UDP-N-acetylmuramoyl-tripeptide--D-alanyl-D-alanine ligase: murF.
- UDP-N-acetylmuramoyl-L-alanyl-D-glutamyl-6-carboxy-L-lysyl-D-alanyl-D-alanine + di-trans,poly-cis-Undecaprenyl phosphate => Undecaprenyl-diphospho-N-acetylmuramoyl-L-alanyl-D-glutamyl-meso-2,6-diaminopimeloyl-D-alanyl-D-alanine. UDP-N-acetylmuramoyl-L-alanyl-D-glutamyl-6-carboxy-L-lysyl-D-alanyl-D-alanine + di-trans,poly-cis-Undecaprenyl phosphate <=> UMP + Undecaprenyl-diphospho-N-acetylmuramoyl-L-alanyl-D-glutamyl-meso-2,6-diaminopimeloyl-D-alanyl-D-alanine (R05630, EC 2.7.8.13). Catalysed by phospho-N-acetylmuramoyl-pentapeptide-transferase: FNA67_14940.
- Undecaprenyl-diphospho-N-acetylmuramoyl-L-alanyl-D-glutamyl-meso-2,6-diaminopimeloyl-D-alanyl-D-alanine => Undecaprenyl-diphospho-N-acetylmuramoyl-(N-acetylglucosamine)-L-alanyl-D-glutamyl-meso-2,6-diaminopimeloyl-D-alanyl-D-alanine. Undecaprenyl-diphospho-N-acetylmuramoyl-L-alanyl-D-glutamyl-meso-2,6-diaminopimeloyl-D-alanyl-D-alanine + UDP-N-acetyl-alpha-D-glucosamine <=> Undecaprenyl-diphospho-N-acetylmuramoyl-(N-acetylglucosamine)-L-alanyl-D-glutamyl-meso-2,6-diaminopimeloyl-D-alanyl-D-alanine + UDP (R05032, EC 2.4.1.227). Catalysed by UDP-N-acetylglucosamine--N-acetylmuramyl-(pentapeptide) pyrophosphoryl-undecaprenol N-acetylglucosamine transferase: murG.
- UDP-N-acetylmuramoyl-L-alanine => UDP-N-acetyl-alpha-D-muramoyl-L-alanyl-L-glutamate. ATP + UDP-N-acetylmuramoyl-L-alanine + L-Glutamate <=> ADP + Orthophosphate + UDP-N-acetyl-alpha-D-muramoyl-L-alanyl-L-glutamate (R12272, EC 6.3.2.53). Catalysed by UDP-N-acetylmuramoyl-L-alanine---L-glutamate ligase: murD (FNA67_16185).
- UDP-N-acetyl-alpha-D-muramoyl-L-alanyl-L-glutamate => UDP-N-acetylmuramoyl-L-alanyl-D-glutamate. ATP + UDP-N-acetyl-alpha-D-muramoyl-L-alanyl-L-glutamate + H2O <=> AMP + Diphosphate + UDP-N-acetylmuramoyl-L-alanyl-D-glutamate (R12271, EC 5.1.1.23). Catalysed by UDP-N-acetyl-alpha-D-muramoyl-L-alanyl-L-glutamate epimerase: FNA67_16180.
- UDP-N-acetyl-3-(1-carboxyvinyl)-D-glucosamine => UDP-N-acetylmuramate. UDP-N-acetylmuramate + NADP+ <=> UDP-N-acetyl-3-(1-carboxyvinyl)-D-glucosamine + NADPH + H+ (R03192, EC 1.3.1.98). Catalysed by UDP-N-acetylmuramate dehydrogenase: murB.
- D-Alanine <=> D-Alanyl-D-alanine. ATP + 2 D-Alanine <=> ADP + Orthophosphate + D-Alanyl-D-alanine (R01150, EC 6.3.2.4). Catalysed by D-alanine-D-alanine ligase: FNA67_14920.
- trans,trans-Farnesyl diphosphate => di-trans,poly-cis-Undecaprenyl diphosphate. trans,trans-Farnesyl diphosphate + 8 Isopentenyl diphosphate <=> di-trans,poly-cis-Undecaprenyl diphosphate + 8 Diphosphate (R06447, EC 2.5.1.31). Catalysed by undecaprenyl diphosphate synthase: FNA67_10060.
- di-trans,poly-cis-Undecaprenyl diphosphate => di-trans,poly-cis-Undecaprenyl phosphate. di-trans,poly-cis-Undecaprenyl diphosphate + H2O <=> di-trans,poly-cis-Undecaprenyl phosphate + Orthophosphate (R05627, EC 3.6.1.27). Catalysed by undecaprenyl-diphosphatase: FNA67_01010.

Other genes on the map
- FNA67_00030: PBP1A family penicillin-binding protein [K05366; EC 2.4.99.28, 3.4.16.4]
- pbpC (FNA67_05775): penicillin-binding protein 1C [K05367; EC 2.4.99.28]
- FNA67_08115: penicillin-binding protein 2 [K03587; EC 3.4.16.4]
- FNA67_10760: D-alanyl-D-alanine carboxypeptidase [K07258; EC 3.4.16.4]
- FNA67_11930: penicillin-binding protein 1A [K05366; EC 2.4.99.28, 3.4.16.4]
- FNA67_14800: PBP1A family penicillin-binding protein [K05366; EC 2.4.99.28, 3.4.16.4]
- FNA67_14935: cell division protein FtsW [K03588; EC 2.4.99.28]
- FNA67_14955: penicillin-binding protein 2 [K03587; EC 3.4.16.4]
- mtgA (FNA67_20285): monofunctional biosynthetic peptidoglycan transglycosylase [K03814; EC 2.4.99.28]

Compounds on the reference map, across all species
UDP-N-acetyl-alpha-D-glucosamine; D-Alanine; trans,trans-Farnesyl diphosphate; UDP-N-acetylmuramoyl-L-alanyl-D-glutamate; D-Alanyl-D-alanine; UDP-N-acetylmuramate; UDP-N-acetylmuramoyl-L-alanine; di-trans,poly-cis-Undecaprenyl diphosphate; UDP-N-acetyl-3-(1-carboxyvinyl)-D-glucosamine; UDPMurNAc(oyl-L-Ala-D-gamma-Glu-L-Lys-D-Ala-D-Ala); MurAc(oyl-L-Ala-D-gamma-Glu-L-Lys-D-Ala-D-Ala)-diphospho-undecaprenol; UDP-N-acetylmuramoyl-L-alanyl-gamma-D-glutamyl-meso-2,6-diaminopimelate; UDP-N-acetylmuramoyl-L-alanyl-D-glutamyl-6-carboxy-L-lysyl-D-alanyl-D-alanine; UDP-N-acetylmuramoyl-L-alanyl-gamma-D-glutamyl-L-lysine; Undecaprenyl-diphospho-N-acetylmuramoyl-(N-acetylglucosamine)-L-alanyl-gamma-D-glutamyl-L-lysyl-D-alanyl-D-alanine; Undecaprenyl-diphospho-N-acetylmuramoyl-(N-acetylglucosamine)-L-alanyl-D-isoglutaminyl-L-lysyl-D-alanyl-D-alanine; Undecaprenyl-diphospho-N-acetylmuramoyl-(N-acetylglucosamine)-L-alanyl-D-isoglutaminyl-L-lysyl-(glycyl)5-D-alanyl-D-alanine; Crosslinked peptidoglycan; Undecaprenyl-diphospho-N-acetylmuramoyl-L-alanyl-D-glutamyl-meso-2,6-diaminopimeloyl-D-alanyl-D-alanine; Undecaprenyl-diphospho-N-acetylmuramoyl-(N-acetylglucosamine)-L-alanyl-D-glutamyl-meso-2,6-diaminopimeloyl-D-alanyl-D-alanine; Undecaprenyl-diphospho-N-acetylmuramoyl-(N-acetylglucosamine)-L-alanyl-D-isoglutaminyl-L-lysyl-(glycyl)-D-alanyl-D-alanine; Undecaprenyl-diphospho-N-acetylmuramoyl-(N-acetylglucosamine)-L-alanyl-D-isoglutaminyl-L-lysyl-(glycyl)3-D-alanyl-D-alanine; Undecaprenyl-diphospho-N-acetylmuramoyl-(N-acetylglucosamine)-L-alanyl-gamma-D-glutamyl-L-lysyl-(L-alanyl-L-alanyl)-D-alanyl-D-alanine; Undecaprenyl-diphospho-N-acetylmuramoyl-(N-acetylglucosamine)-L-alanyl-gamma-D-glutamyl-L-lysyl-(L-alanyl)-D-alanyl-D-alanine; di-trans,poly-cis-Undecaprenyl phosphate; di-trans,poly-cis-Undecaprenol; UDP-N-acetyl-alpha-D-muramoyl-L-alanyl-L-glutamate

Name of this pathway: Peptidoglycan biosynthesis - Paradevosia tibetensis
KEGG pathway yti00550
Class: Metabolism > Glycan biosynthesis and metabolism

Peptidoglycan is a macromolecule made of long aminosugar strands cross-linked by short peptides. It forms the cell wall in bacteria surrounding the cytoplasmic membrane. The glycan strands are typically comprised of repeating N-acetylglucosamine (GlcNAc) and N-acetylmuramic acid (MurNAc) disaccharides. Each MurNAc is linked to a peptide of three to five amino acid residues. Disaccharide subunits are first assembled on the cytoplasmic side of the bacterial membrane on a polyisoprenoid anchor (lipid I and II). Polymerization of disaccharide subunits by transglycosylases and cross-linking of glycan strands by transpeptidases occur on the other side of the membrane. Bacterial cell wall biosynthesis inhibitors form a major class of antibiotics.

Related pathways
- D-Amino acid metabolism; Amino sugar and nucleotide sugar metabolism; Terpenoid backbone biosynthesis
